Lipoprotein biosynthesis (diacylglyceryl transfer) in Pectinatus brassicae

Class: Protein modification. Proteins placed by automatic annotation (unreviewed entries).

Member: phosphatidylglycerol--prolipoprotein diacylglyceryl transferase (EC 2.5.1.145). Genes: lgt (HNR32_000855, A0A840UDB2)
  L-cysteinyl-[prolipoprotein] + a 1,2-diacyl-sn-glycero-3-phospho-(1'-sn-glycerol) = an S-1,2-diacyl-sn-glyceryl-L-cysteinyl-[prolipoprotein] + sn-glycerol 1-phosphate + H(+) [RHEA:56712]
